Pathway: Pantothenate and CoA biosynthesis - Thiobacillus denitrificans
KEGG pathway tbd00770
Organism: Thiobacillus denitrificans (Prokaryotes > Bacteria > Betaproteobacteria > Thiobacillus)
Derived from the reference map by orthology, which does not show that the pathway is active here.
Class: Metabolism > Metabolism of cofactors and vitamins

## Coenzyme A biosynthesis, pantothenate => CoA (module M00120, complete in this genome)
Step 1: Pantothenate => D-4'-Phosphopantothenate. ATP + Pantothenate <=> ADP + D-4'-Phosphopantothenate (R03018, EC 2.7.1.33). Catalysed by type III pantothenate kinase: Tbd_0461.
Step 2: D-4'-Phosphopantothenate => (R)-4'-Phosphopantothenoyl-L-cysteine. CTP + D-4'-Phosphopantothenate + L-Cysteine <=> CMP + Diphosphate + (R)-4'-Phosphopantothenoyl-L-cysteine (R04231, EC 6.3.2.5). Catalysed by phosphopantothenoylcysteine decarboxylase / phosphopantothenate---cysteine ligase: Tbd_2587.
Step 3: (R)-4'-Phosphopantothenoyl-L-cysteine => Pantetheine 4'-phosphate. (R)-4'-Phosphopantothenoyl-L-cysteine <=> Pantetheine 4'-phosphate + CO2 (R03269, EC 4.1.1.36). Catalysed by phosphopantothenoylcysteine decarboxylase / phosphopantothenate---cysteine ligase: Tbd_2587.
Step 4: Pantetheine 4'-phosphate <=> Dephospho-CoA. ATP + Pantetheine 4'-phosphate <=> Diphosphate + Dephospho-CoA (R03035, EC 2.7.7.3). Catalysed by pantetheine-phosphate adenylyltransferase: Tbd_0380.
Step 5: Dephospho-CoA => CoA. ATP + Dephospho-CoA <=> ADP + CoA (R00130, EC 2.7.1.24). Catalysed by dephospho-CoA kinase: Tbd_2367.

## Pantothenate biosynthesis, valine/L-aspartate => pantothenate (module M00119, partly present)
Step 1: L-Valine <=> 3-Methyl-2-oxobutanoic acid. L-Valine + 2-Oxoglutarate <=> 3-Methyl-2-oxobutanoic acid + L-Glutamate (R01214, EC 2.6.1.42). Catalysed by branched-chain amino acid aminotransferase: Tbd_2134.
Step 2: 3-Methyl-2-oxobutanoic acid => 2-Dehydropantoate. 5,10-Methylenetetrahydrofolate + 3-Methyl-2-oxobutanoic acid + H2O <=> Tetrahydrofolate + 2-Dehydropantoate (R01226, EC 2.1.2.11). Catalysed by 3-methyl-2-oxobutanoate hydroxymethyltransferase: Tbd_2053.
Step 3: 2-Dehydropantoate <=> (R)-Pantoate. Reaction R02472. No gene is listed for this step.
Step 4: New starting compound: L-Aspartate => beta-Alanine. L-Aspartate <=> beta-Alanine + CO2 (R00489, EC 4.1.1.11). Catalysed by aspartate 1-decarboxylase: Tbd_2055.
Step 5: (R)-Pantoate + beta-Alanine => Pantothenate. ATP + (R)-Pantoate + beta-Alanine <=> AMP + Diphosphate + Pantothenate (R02473, EC 6.3.2.1). Catalysed by pantoate--beta-alanine ligase: Tbd_2054.

## Further reactions
* CoA + Apo-[acyl-carrier protein] => Acyl-carrier protein + Adenosine 3',5'-bisphosphate. CoA + Apo-[acyl-carrier protein] <=> Adenosine 3',5'-bisphosphate + Acyl-carrier protein (R01625, EC 2.7.8.7). Catalysed by holo-[acyl-carrier protein] synthase: Tbd_0728.
* Pyruvate => (S)-2-Acetolactate. (S)-2-Acetolactate + CO2 <=> 2 Pyruvate (R00226, EC 2.2.1.6). Catalysed by acetolactate synthase I/II/III large subunit: Tbd_0662, Tbd_1876, Tbd_1991; acetolactate synthase I/III small subunit: Tbd_1990.
* (S)-2-Acetolactate => (R)-2,3-Dihydroxy-3-methylbutanoate. (R)-2,3-Dihydroxy-3-methylbutanoate + NADP+ <=> (S)-2-Acetolactate + NADPH + H+ (R04439, EC 1.1.1.86). Catalysed by ketol-acid reductoisomerase: Tbd_1989.
* (R)-2,3-Dihydroxy-3-methylbutanoate => 3-Methyl-2-oxobutanoic acid. (R)-2,3-Dihydroxy-3-methylbutanoate <=> 3-Methyl-2-oxobutanoic acid + H2O (R04441, EC 4.2.1.9). Catalysed by dihydroxy-acid dehydratase: Tbd_2730.
* Pantetheine => Pantetheine 4'-phosphate. ATP + Pantetheine <=> ADP + Pantetheine 4'-phosphate (R02971, EC 2.7.1.33). Catalysed by type III pantothenate kinase: Tbd_0461.
* N-((R)-Pantothenoyl)-L-cysteine => (R)-4'-Phosphopantothenoyl-L-cysteine. ATP + N-((R)-Pantothenoyl)-L-cysteine <=> ADP + (R)-4'-Phosphopantothenoyl-L-cysteine (R04391, EC 2.7.1.33). Catalysed by type III pantothenate kinase: Tbd_0461.

## Modules complete in this genome
* Valine/isoleucine biosynthesis, pyruvate => valine / 2-oxobutanoate => isoleucine (M00019)
* Coenzyme A biosynthesis, pantothenate => CoA (M00120)
